Organism: Poecilia formosa. Proteins placed by automatic annotation (unreviewed entries).

Sub-pathway: L-glutamate from L-proline
Step 2 of 2: L-glutamate gamma-semialdehyde dehydrogenase (EC 1.2.1.88). Genes: ENSPFOG00000006130.2 (A0A087XKC8)
  L-glutamate 5-semialdehyde + NAD(+) + H2O = L-glutamate + NADH + 2 H(+) [RHEA:30235]

Pathway: L-proline degradation into L-glutamate (amino-acid degradation) in Poecilia formosa.
